MapMan bin: Cytoskeleton organisation > microtubular network > Kinesin microtubule-based motor protein activities > motor protein (Kinesin-8)
Species: Quercus lobata
Database: MapMan bin assignment (PLAZA 5.0)
Identifier: 20.1.3.7
Parent bin: Cytoskeleton organisation > microtubular network > Kinesin microtubule-based motor protein activities

Genes assigned to this bin (2):
- LOC115965981 (ATP binding microtubule motor family protein)
- LOC115994822 (P-loop containing nucleoside triphosphate hydrolases superfamily protein)
